S-adenosyl-L-methionine biosynthesis in Oidiodendron maius Zn

Class: Amino-acid biosynthesis. Proteins placed by automatic annotation (unreviewed entries).

Sub-pathway: S-adenosyl-L-methionine from L-methionine
Step 1 of 1: methionine adenosyltransferase (EC 2.5.1.6). Genes: OIDMADRAFT_28061 (A0A0C3DIU4)
  L-methionine + ATP + H2O = S-adenosyl-L-methionine + phosphate + diphosphate [RHEA:21080]

Not placed at a step:
Other members. Genes: OIDMADRAFT_181015 (A0A0C3HB55)
